Organism: Photorhabdus aegyptia. Proteins placed by automatic annotation (unreviewed entries).

Sub-pathway: sulfite from sulfate
Step 1 of 3: sulfate adenylyltransferase (EC 2.7.7.4). Genes: cysD (BA1DRAFT_01814, A0A022PHQ3), cysN (BA1DRAFT_01813, A0A022PJ32)
  sulfate + ATP + H(+) = adenosine 5'-phosphosulfate + diphosphate [RHEA:18133]
Step 2 of 3: adenylyl-sulfate kinase (EC 2.7.1.25). Genes: cysC (BA1DRAFT_01812, A0A022PMB4)
  adenosine 5'-phosphosulfate + ATP = 3'-phosphoadenylyl sulfate + ADP + H(+) [RHEA:24152]
Step 3 of 3: phosphoadenylyl-sulfate reductase (thioredoxin) (EC 1.8.4.8). Genes: cysH (BA1DRAFT_01816, A0A022PJJ7)
  [thioredoxin]-disulfide + sulfite + adenosine 3',5'-bisphosphate + 2 H(+) = [thioredoxin]-dithiol + 3'-phosphoadenylyl sulfate [RHEA:11724]

Sub-pathway: hydrogen sulfide from sulfite (NADPH route)
Step 1 of 1: assimilatory sulfite reductase (NADPH) (EC 1.8.1.2). Genes: cysJ (BA1DRAFT_01818, A0A022PJ37), cysI (BA1DRAFT_01817, A0A022PMB9)
  hydrogen sulfide + 3 NADP(+) + 3 H2O = sulfite + 3 NADPH + 4 H(+) [RHEA:13801]

Pathway: hydrogen sulfide biosynthesis (sulfur metabolism) in Photorhabdus aegyptia.
